Organism: Zostera marina
Source: MapMan bin assignment (PLAZA 5.0)

Genes assigned to this bin (6):
Zosma01g00730, Zosma05g11970, Zosma01g00700, Zosma01g09480, Zosma06g12700, Zosma05g03610

MapMan bin: Cytoskeleton organisation > microfilament network > actin polymerisation > SCAR/WAVE ARP2/3-activating complex > component ABIL
Identifier: 20.2.2.2.5
Parent bin: Cytoskeleton organisation > microfilament network > actin polymerisation > SCAR/WAVE ARP2/3-activating complex
